Organism: Franzmannia pantelleriensis. Proteins placed by automatic annotation (unreviewed entries).

Member: enoyl-[acyl-carrier-protein] reductase (NADH) (EC 1.3.1.9). Genes: SAMN05192555_11678 (A0A1G9UZ41)
  a 2,3-saturated acyl-[ACP] + NAD(+) = a (2E)-enoyl-[ACP] + NADH + H(+) [RHEA:10240]
Member: enoyl-[acyl-carrier-protein] reductase (NADH) (EC 1.3.1.9); trans-2-enoyl-CoA reductase (NAD(+)) (EC 1.3.1.44). Genes: fabV (SAMN05192555_10331, A0A1G9I0R3)
  a 2,3-saturated acyl-[ACP] + NAD(+) = a (2E)-enoyl-[ACP] + NADH + H(+) [RHEA:10240]
  a 2,3-saturated acyl-CoA + NAD(+) = a (2E)-enoyl-CoA + NADH + H(+) [RHEA:18177]
Member: 3-hydroxyacyl-[acyl-carrier-protein] dehydratase (EC 4.2.1.59); trans-2-decenoyl-[acyl-carrier-protein] isomerase (EC 5.3.3.14). Genes: fabA (SAMN05192555_11455, A0A1G9TWJ6)
  a (3R)-hydroxyacyl-[ACP] = a (2E)-enoyl-[ACP] + H2O [RHEA:13097]
  (3R)-hydroxydecanoyl-[ACP] = (2E)-decenoyl-[ACP] + H2O [RHEA:41860]
  (2E)-decenoyl-[ACP] = (3Z)-decenoyl-[ACP] [RHEA:23568]
Member: 3-oxoacyl-[acyl-carrier-protein] reductase (EC 1.1.1.100). Genes: SAMN05192555_107243 (A0A1G9NSE2)
  a (3R)-hydroxyacyl-[ACP] + NADP(+) = a 3-oxoacyl-[ACP] + NADPH + H(+) [RHEA:17397]
Member: beta-ketoacyl-[acyl-carrier-protein] synthase I (EC 2.3.1.41). Genes: SAMN05192555_11454 (A0A1G9TWX5)
  a fatty acyl-[ACP] + malonyl-[ACP] + H(+) = a 3-oxoacyl-[ACP] + holo-[ACP] + CO2 [RHEA:22836]
  (3Z)-decenoyl-[ACP] + malonyl-[ACP] + H(+) = 3-oxo-(5Z)-dodecenoyl-[ACP] + holo-[ACP] + CO2 [RHEA:54940]
Member: beta-ketoacyl-[acyl-carrier-protein] synthase I (EC 2.3.1.41); beta-ketoacyl-[acyl-carrier-protein] synthase II (EC 2.3.1.179). Genes: SAMN05192555_107245 (A0A1G9NTS7), SAMN05192555_1164 (A0A1G9UR95)
  a fatty acyl-[ACP] + malonyl-[ACP] + H(+) = a 3-oxoacyl-[ACP] + holo-[ACP] + CO2 [RHEA:22836]
  (9Z)-hexadecenoyl-[ACP] + malonyl-[ACP] + H(+) = 3-oxo-(11Z)-octadecenoyl-[ACP] + holo-[ACP] + CO2 [RHEA:55040]
Other members. Genes: acpP (SAMN05192555_107244, A0A1G9NSL8), SAMN05192555_11830 (A0A1G9VL74)

Pathway: fatty acid biosynthesis (lipid metabolism) in Franzmannia pantelleriensis.
